Cellular respiration > glycolysis > cytosolic glycolysis > triose-phosphate isomerase
Schrenkiella parvula, MapMan bin assignment (PLAZA 5.0)

Identifier: 2.1.1.3
Parent bin: Cellular respiration > glycolysis > cytosolic glycolysis

Genes assigned to this bin (1):
- Sp5g07030
